Lycopene biosynthesis in Micromonas pusilla CCMP1545

Class: Carotenoid biosynthesis. Proteins placed by automatic annotation (unreviewed entries).

Member: 15-cis-phytoene desaturase (EC 1.3.5.5). Genes: MICPUCDRAFT_12341 (C1MIK7), PSD2 (MICPUCDRAFT_49039, C1N7L1)
  2 a plastoquinone + 15-cis-phytoene = 9,9',15-tri-cis-zeta-carotene + 2 a plastoquinol [RHEA:30287]
